One subsystem of AGORA2 Spirosoma linguale DSM 74, a genome-scale metabolic model of Spirosoma linguale DSM 74, version 2.01: 7 reactions and 8 genes.

- Arabinotriose + 2 H2O => 3 L-arabinose in the periplasm. arabinotriose arabinosidase, periplasmatic, no gene assigned.
- 29 H2O + Chicory inulin => 29 D-Fructose + D-glucose in the cytosol. Inulin degradation by beta-2->1-fructanase, no gene assigned.
- H2O + Stachyose <=> D-Galactose + Raffinose in the cytosol. a-galactosidase (stachyose) (EC 3.2.1.22), encoded by g.1845.peg.1920.
- H2O + Raffinose => D-Galactose + Sucrose in the cytosol. Raffinose galactohydrolase (EC 3.2.1.22), encoded by g.1845.peg.1920.
- H2O + Sucrose => D-Fructose + D-glucose in the cytosol. sucrose hydrolyzing enzyme (EC 3.2.1.26), encoded by g.1845.peg.2016 or (g.1845.peg.2445 or g.1845.peg.1483 or g.1845.peg.137 or g.1845.peg.3184 or g.1845.peg.152).
- H2O + Raffinose => D-Fructose + Melibiose in the cytosol. raffinose hydrolyzing enzyme (EC 3.2.1.26), encoded by g.1845.peg.2044.
- H2O + Melibiose => D-Galactose + D-glucose in the cytosol. a-galactosidase (melibiose) (EC 3.2.1.22), encoded by g.1845.peg.1920.

Subsystem: Plant polysaccharide degradation